# Chromatin organisation > nucleosome remodeling > ISWI chromatin remodeling complexes > ISWI-CRA complex > component RINGLET/RLT

Organism: Cardamine hirsuta
Source: MapMan bin assignment (PLAZA 5.0)

Genes assigned to this bin (2):
- CARHR179080
- CARHR027930

Identifier: 12.4.2.3.1
Parent bin: Chromatin organisation > nucleosome remodeling > ISWI chromatin remodeling complexes > ISWI-CRA complex
